Organism: Aquipseudomonas campi. Proteins placed by automatic annotation (unreviewed entries).

Member: cytochrome-c oxidase (EC 7.1.1.9). Genes: ccoN (HNE05_07095, A0A6M8FFW7), ctaD (HNE05_17640, A0A6M8FML0), ccoN (HNE05_07110, A0A6M8G1M8)
  4 Fe(II)-[cytochrome c] + O2 + 8 H(+)(in) = 4 Fe(III)-[cytochrome c] + 2 H2O + 4 H(+)(out) [RHEA:11436]
Other members. Genes: ccoP (HNE05_07100, A0A6M8FAD7), ccoP (HNE05_07080, A0A6M8FG70)

Pathway: oxidative phosphorylation (energy metabolism) in Aquipseudomonas campi.
